# Protein modification > phosphorylation > TKL protein kinase superfamily > RLCK-IX receptor-like protein kinase families > receptor-like protein kinase (RLCK-IXa)

Organism: Carica papaya
Source: MapMan bin assignment (PLAZA 5.0)

Genes assigned to this bin (1):
- Cpa.g.sc16.136

Identifier: 18.4.1.39.1
Parent bin: Protein modification > phosphorylation > TKL protein kinase superfamily > RLCK-IX receptor-like protein kinase families
